# Protein homeostasis > proteolysis > metallopeptidase activities > M16 families > peptidase (Nardilysin-like)

Organism: Avicennia marina
Source: MapMan bin assignment (PLAZA 5.0)

Genes assigned to this bin (6):
- MSTRG.18541
- MSTRG.6432
- MSTRG.6511
- MSTRG.6512
- MSTRG.6516
- MSTRG.6517

Identifier: 19.4.5.4.2
Parent bin: Protein homeostasis > proteolysis > metallopeptidase activities > M16 families
